One subsystem of EMBL GEMs Coraliomargarita akajimensis DSM 45221, a genome-scale metabolic model of Coraliomargarita akajimensis DSM 45221: 3 reactions and 2 genes.
The model file names no subsystems; reactions are grouped by the subsystem or pathway that their identifiers have in BiGG, VMH, KEGG or MetaCyc, so a group may be only a fragment of its pathway.

1. HSDx, EC 1.1.1.3
   L-Homoserine + NAD+ ⇌ L-Aspartate 4-semialdehyde + H+ + NADH  (cytosol)
   Genes: WP_013044340.1

2. L-allo-Threonine Aldolase, EC 4.1.2.5
   L-Allo-threonine → Acetaldehyde + Glycine  (cytosol)
   Genes: WP_013044145.1

3. Threonine aldolase, EC 4.1.2.5
   L-Threonine → Acetaldehyde + Glycine  (cytosol)
   Genes: WP_013044145.1

Genes: WP_013044340.1, WP_013044145.1

Subsystem: Glycine, serine, alanine, and threonine metabolism